Pentose phosphate pathway in Daphnia pulicaria

Class: Carbohydrate degradation. Proteins placed by automatic annotation (unreviewed entries).

Sub-pathway: D-ribose 5-phosphate from D-ribulose 5-phosphate (non-oxidative stage)
Step 1 of 1: ribose-5-phosphate isomerase (EC 5.3.1.6). Genes: EOG090X0ACL (A0A4Y7MY78)
  aldehydo-D-ribose 5-phosphate = D-ribulose 5-phosphate [RHEA:14657]
